Komagataella_pastoris (Yeast-Species-GEMs, models): Monobactam biosynthesis
Organism: Komagataella pastoris
3 reactions and 3 genes.

1. aspartate kinase, EC 2.7.2.4
   ATP + L-aspartate → 4-phospho-L-aspartate + ADP  (cytoplasm)
   Genes: PAS_chr4_0150
   KEGG R00480; MetaNetX MNXR96085

2. aspartate-semialdehyde dehydrogenase, EC 1.2.1.11
   4-phospho-L-aspartate + H+ + NADPH → L-aspartate 4-semialdehyde + NADP(+) + phosphate  (cytoplasm)
   Genes: PAS_chr3_0471
   KEGG R02291; MetaNetX MNXR96039

3. sulfate adenylyltransferase, EC 2.7.7.4
   ATP + H+ + sulphate → 5'-adenylyl sulfate + diphosphate  (cytoplasm)
   Genes: PAS_chr1-4_0253
   KEGG R00529; MetaNetX MNXR104240